Organism: Chondrus crispus
Source: MapMan bin assignment (Mercator4 X4, Ensembl Plants 39)

Genes assigned to this bin (1):
- CHC_T00001335001 (hypothetical protein)

MapMan bin: Protein modification > protein folding and quality control > protein folding catalyst activities > TF nascent polypeptide chaperone
Identifier: 18.13.5.3
Parent bin: Protein modification > protein folding and quality control > protein folding catalyst activities
